Biotin biosynthesis in Methyloglobulus morosus KoM1

Class: Cofactor biosynthesis. Proteins placed by automatic annotation (unreviewed entries).

Sub-pathway: 7,8-diaminononanoate from 8-amino-7-oxononanoate (SAM route)
Step 1 of 1: adenosylmethionine--8-amino-7-oxononanoate transaminase (EC 2.6.1.62). Genes: bioA (MGMO_124c00050, V5BAH2)
  (8S)-8-amino-7-oxononanoate + S-adenosyl-L-methionine = S-adenosyl-4-methylsulfanyl-2-oxobutanoate + (7R,8S)-7,8-diammoniononanoate [RHEA:16861]

Sub-pathway: biotin from 7,8-diaminononanoate
Step 1 of 2: dethiobiotin synthase (EC 6.3.3.3). Genes: bioD (MGMO_61c00260, V5BG85)
  (7R,8S)-7,8-diammoniononanoate + CO2 + ATP = (4R,5S)-dethiobiotin + ADP + phosphate + 3 H(+) [RHEA:15805]
Step 2 of 2: biotin synthase (EC 2.8.1.6). Genes: bioB (MGMO_61c00210, V5BG79)
  (4R,5S)-dethiobiotin + (sulfur carrier)-SH + 2 reduced [2Fe-2S]-[ferredoxin] + 2 S-adenosyl-L-methionine = (sulfur carrier)-H + biotin + 2 5'-deoxyadenosine + 2 L-methionine + 2 oxidized [2Fe-2S]-[ferredoxin] [RHEA:22060]

Not placed at a step:
Member: malonyl-[acyl-carrier protein] O-methyltransferase (EC 2.1.1.197). Genes: bioC (MGMO_61c00250, V5BWT0)
  malonyl-[ACP] + S-adenosyl-L-methionine = malonyl-[ACP] methyl ester + S-adenosyl-L-homocysteine [RHEA:17105]
Member: 8-amino-7-oxononanoate synthase (EC 2.3.1.47). Genes: bioF (MGMO_61c00230, V5C1F6)
  6-carboxyhexanoyl-[ACP] + L-alanine + H(+) = (8S)-8-amino-7-oxononanoate + holo-[ACP] + CO2 [RHEA:42288]
Member: pimeloyl-[acyl-carrier protein] methyl ester esterase (EC 3.1.1.85). Genes: bioH (MGMO_61c00240, V5C6D1)
  6-carboxyhexanoyl-[ACP] methyl ester + H2O = 6-carboxyhexanoyl-[ACP] + methanol + H(+) [RHEA:42700]
